Selenocompound metabolism - Caldicellulosiruptor owensensis
KEGG pathway cow00450
Organism: Caldicellulosiruptor owensensis (Prokaryotes > Bacteria > other Bacillota > Caldicellulosiruptor)
Derived from the reference map by orthology, which does not show that the pathway is active here.
Class: Metabolism > Metabolism of other amino acids

## Reactions
  Selenohomocysteine => L-Selenomethionine. Selenohomocysteine + 5-Methyltetrahydropteroyltri-L-glutamate <=> L-Selenomethionine + Tetrahydropteroyltri-L-glutamate (R09365, EC 2.1.1.13, 2.1.1.14). Catalysed by 5-methyltetrahydropteroyltriglutamate--homocysteine methyltransferase: Calow_2143; methionine synthase / methylenetetrahydrofolate reductase (NADH): Calow_0217.
  L-Selenomethionine => Selenomethionyl-tRNA(Met). ATP + L-Selenomethionine + tRNA(Met) <=> AMP + Diphosphate + Selenomethionyl-tRNA(Met) (R04773, EC 6.1.1.10). Catalysed by methionyl-tRNA synthetase: Calow_0201.
  Selenite => Hydrogen selenide. Hydrogen selenide + 3 NADP+ + 3 H2O <=> Selenite + 3 NADPH + 5 H+ (R03596, EC 1.8.1.9). Catalysed by thioredoxin reductase (NADPH): Calow_2172.
  Methylselenic acid => Methaneselenol. 2 NADPH + 2 H+ + Methylselenic acid <=> 2 NADP+ + 2 H2O + Methaneselenol (R09372, EC 1.8.1.9). Catalysed by thioredoxin reductase (NADPH): Calow_2172.
